# SSH1
Organism: Homo sapiens
Evidence: text mining, prediction, high-throughput screens or automatic expansion of pathway diagrams; not curated as such by hand
Identifier: Q8WYL5
Protein name: Protein phosphatase Slingshot homolog 1

Text-mined or predicted regulation:
PKD1 (Polycystin-1) acts on SSH1 [REACH; PMID 19329994, 23153585]
PKD2 (Polycystin-2) acts on SSH1 [REACH, Sparser; PMID 24840177]
RHOA (Transforming protein RhoA) acts on SSH1 [REACH; PMID 19329994]
Transcription factors without a cited paper, each regulates transcription of SSH1: ATF7, CREM, E2F7, PAX5, RBPJ, TWIST1, ZNF318 [ReMap, DoRothEA confidence D]; CTCF, E2F4, EGR1, ESR1, FOS, HNF4A, SOX2, STAT1, TAL1, TFAP2C, VDR [PAZAR, DoRothEA confidence D]; E2F1 [ENCODE-proximal, PAZAR, DoRothEA confidence D]; EBF1 [ENCODE-distal]; ETS1 [ARACNe-GTEx, PAZAR, DoRothEA confidence D]; GATA2 [ENCODE-distal, ENCODE-proximal, PAZAR, DoRothEA confidence D]; GFI1B [HOCOMOCO, ReMap, DoRothEA confidence C]; JUN, SPI1 [ENCODE-proximal]; MEIS2 [JASPAR, ReMap, DoRothEA confidence C]; MITF, TP53 [PAZAR, ReMap, DoRothEA confidence B]; NFKB1 [ARACNe-GTEx, ReMap, DoRothEA confidence C]
Phosphorylation at Ser929 by PRKD1 [Sparser; PMID 25266776]
Phosphorylation at Ser937 by PKD1 [REACH; PMID 19329994]
Phosphorylation at Ser978 by PKD1 [REACH; PMID 19329994, 23153585]; RHOA [REACH; PMID 19329994]; PKD2 [REACH, Sparser; PMID 24840177]